Histidine metabolism - Fermentimonas caenicola
KEGG pathway pbt00340
Organism: Fermentimonas caenicola (Prokaryotes > Bacteria > Bacteroidota > Fermentimonas)
Projected from a reference pathway through KEGG orthologs, so not all of it need apply to this organism.
Only part of this genome's gene assignments is listed here.
Class: Metabolism > Amino acid metabolism

Histidine biosynthesis, PRPP => histidine (module M00026, complete in this genome):
Step 1: 5-Phospho-alpha-D-ribose 1-diphosphate <=> 1-(5-Phospho-D-ribosyl)-ATP. 1-(5-Phospho-D-ribosyl)-ATP + Diphosphate <=> ATP + 5-Phospho-alpha-D-ribose 1-diphosphate (R01071, EC 2.4.2.17). Catalysed by ATP phosphoribosyltransferase: hisG (ING2E5B_0813).
Step 2: 1-(5-Phospho-D-ribosyl)-ATP => Phosphoribosyl-AMP. 1-(5-Phospho-D-ribosyl)-ATP + H2O <=> Phosphoribosyl-AMP + Diphosphate (R04035, EC 3.6.1.31). Catalysed by phosphoribosyl-AMP cyclohydrolase / phosphoribosyl-ATP pyrophosphohydrolase: hisI (ING2E5B_0806).
Step 3: Phosphoribosyl-AMP => 5-(5-Phospho-D-ribosylaminoformimino)-1-(5-phosphoribosyl)-imidazole-4-carboxamide. Phosphoribosyl-AMP + H2O <=> 5-(5-Phospho-D-ribosylaminoformimino)-1-(5-phosphoribosyl)-imidazole-4-carboxamide (R04037, EC 3.5.4.19). Catalysed by phosphoribosyl-AMP cyclohydrolase / phosphoribosyl-ATP pyrophosphohydrolase: hisI.
Step 4: 5-(5-Phospho-D-ribosylaminoformimino)-1-(5-phosphoribosyl)-imidazole-4-carboxamide <=> N-(5'-Phospho-D-1'-ribulosylformimino)-5-amino-1-(5''-phospho-D-ribosyl)-4-imidazolecarboxamide (R04640, EC 5.3.1.16). Catalysed by phosphoribosylformimino-5-aminoimidazole carboxamide ribotide isomerase: hisA (ING2E5B_0808).
Step 5: N-(5'-Phospho-D-1'-ribulosylformimino)-5-amino-1-(5''-phospho-D-ribosyl)-4-imidazolecarboxamide => D-erythro-1-(Imidazol-4-yl)glycerol 3-phosphate. N-(5'-Phospho-D-1'-ribulosylformimino)-5-amino-1-(5''-phospho-D-ribosyl)-4-imidazolecarboxamide + L-Glutamine <=> D-erythro-1-(Imidazol-4-yl)glycerol 3-phosphate + 1-(5'-Phosphoribosyl)-5-amino-4-imidazolecarboxamide + L-Glutamate (R04558, EC 4.3.2.10). Catalysed by imidazole glycerol-phosphate synthase subunit HisF: hisF (ING2E5B_0807); imidazole glycerol-phosphate synthase subunit HisH: hisH (ING2E5B_0809).
Step 6: D-erythro-1-(Imidazol-4-yl)glycerol 3-phosphate => 3-(Imidazol-4-yl)-2-oxopropyl phosphate. D-erythro-1-(Imidazol-4-yl)glycerol 3-phosphate <=> 3-(Imidazol-4-yl)-2-oxopropyl phosphate + H2O (R03457, EC 4.2.1.19). Catalysed by imidazoleglycerol-phosphate dehydratase / histidinol-phosphatase: hisB (ING2E5B_0810).
Step 7: 3-(Imidazol-4-yl)-2-oxopropyl phosphate <=> L-Histidinol phosphate. L-Histidinol phosphate + 2-Oxoglutarate <=> 3-(Imidazol-4-yl)-2-oxopropyl phosphate + L-Glutamate (R03243, EC 2.6.1.9). Catalysed by histidinol-phosphate aminotransferase: hisC (ING2E5B_0811).
Step 8: L-Histidinol phosphate => L-Histidinol. L-Histidinol phosphate + H2O <=> L-Histidinol + Orthophosphate (R03013, EC 3.1.3.15). Catalysed by imidazoleglycerol-phosphate dehydratase / histidinol-phosphatase: hisB.
Step 9: L-Histidinol => L-Histidinal. L-Histidinol + NAD+ <=> L-Histidinal + NADH + H+ (R03012, EC 1.1.1.23). Catalysed by histidinol dehydrogenase: hisD (ING2E5B_0812).
Step 10: L-Histidinal => L-Histidine. L-Histidinal + H2O + NAD+ <=> L-Histidine + NADH + H+ (R01163, EC 1.1.1.23). Catalysed by histidinol dehydrogenase: hisD.

Further reactions:
- L-Histidine => Urocanate. L-Histidine <=> Urocanate + Ammonia (R01168, EC 4.3.1.3). Catalysed by histidine ammonia-lyase: hutH (ING2E5B_1135).
- N-Formimino-L-glutamate <=> L-Glutamate. 5-Formiminotetrahydrofolate + L-Glutamate <=> Tetrahydrofolate + N-Formimino-L-glutamate (R02287, EC 2.1.2.5). Catalysed by glutamate formiminotransferase / 5-formyltetrahydrofolate cyclo-ligase: ftcd (ING2E5B_1142).

Modules complete in this genome:
- Histidine biosynthesis, PRPP => histidine (M00026)
